Glycerolipid metabolism - Actinopolyspora erythraea
KEGG pathway aey00561
Organism: Actinopolyspora erythraea (Prokaryotes > Bacteria > Actinomycetota > Actinopolyspora)
The steps and any description are KEGG's general ones. This genome's genes are matched to them by orthology.
Only part of this genome's gene assignments is listed here.
Class: Metabolism > Lipid metabolism

Reactions:
- 1,2-Diacyl-sn-glycerol => Triacylglycerol. Triacylglycerol + CoA <=> 1,2-Diacyl-sn-glycerol + Acyl-CoA (R02251, EC 2.3.1.20). Catalysed by wax synthase / diacylglycerol O-acyltransferase: CDG81_04340.
- UDP-glucose => UDP-6-sulfoquinovose. UDP-glucose + Sulfite <=> UDP-6-sulfoquinovose + H2O (R05775, EC 3.13.1.1). Catalysed by UDP-sulfoquinovose synthase: CDG81_08250.
- sn-Glycerol 3-phosphate => Glycerol. sn-Glycerol 3-phosphate + H2O <=> Glycerol + Orthophosphate (R00841, EC 3.1.3.21). Catalysed by glycerol-1-phosphatase: CDG81_09960.
- Glycerol => sn-Glycerol 3-phosphate. ATP + Glycerol <=> ADP + sn-Glycerol 3-phosphate (R00847, EC 2.7.1.30). Catalysed by glycerol kinase: glpK (CDG81_03820).
- 1,2-Diacyl-sn-glycerol => Phosphatidate. ATP + 1,2-Diacyl-sn-glycerol <=> ADP + Phosphatidate (R02240, EC 2.7.1.107). Catalysed by diacylglycerol kinase (ATP): CDG81_18750.
- Glycerone => Glycerone phosphate. Phosphoenolpyruvate + Glycerone <=> Pyruvate + Glycerone phosphate (R01012, EC 2.7.1.121). Catalysed by phosphoenolpyruvate---glycerone phosphotransferase subunit DhaK: CDG81_05290; phosphoenolpyruvate---glycerone phosphotransferase subunit DhaL: dhaL (CDG81_05295).
- D-Glyceraldehyde <=> D-Glycerate. D-Glyceraldehyde + NAD+ + H2O <=> D-Glycerate + NADH + H+ (R01752, EC 1.2.1.3). Catalysed by aldehyde dehydrogenase (NAD+): CDG81_18950.
- D-Glycerate => 2-Phospho-D-glycerate. D-Glycerate + ATP <=> 2-Phospho-D-glycerate + ADP (R08572, EC 2.7.1.165). Catalysed by glycerate 2-kinase: CDG81_11910, CDG81_19545.
